# Acarbose and validamycin biosynthesis - Methanosarcina barkeri MS
KEGG pathway mby00525
Organism: Methanosarcina barkeri MS (Prokaryotes > Archaea > Methanobacteriota > Methanosarcina)
The steps and any description are KEGG's general ones. This genome's genes are matched to them by orthology.
Class: Metabolism > Biosynthesis of other secondary metabolites

## Reactions
  D-Glucose 1-phosphate => dTDP-glucose. dTTP + D-Glucose 1-phosphate <=> Diphosphate + dTDP-glucose (R02328, EC 2.7.7.24). Catalysed by glucose-1-phosphate thymidylyltransferase: MSBRM_2480, MSBRM_2725; UDP-N-acetylglucosamine diphosphorylase / glucose-1-phosphate thymidylyltransferase / UDP-N-acetylgalactosamine diphosphorylase / glucosamine-1-phosphate N-acetyltransferase / galactosamine-1-phosphate N-acetyltransferase: MSBRM_2483.
  dTDP-glucose => dTDP-4-oxo-6-deoxy-D-glucose. dTDP-glucose <=> dTDP-4-oxo-6-deoxy-D-glucose + H2O (R06513, EC 4.2.1.46). Catalysed by dTDP-glucose 4,6-dehydratase: MSBRM_2727.

## Compounds on the reference map, across all species
D-Glucose 1-phosphate; dTDP-glucose; dTDP-4-amino-4,6-dideoxy-D-glucose; Acarbose; dTDP-4-oxo-6-deoxy-D-glucose; Validamycin A; 2-epi-5-epi-Valiolone; 2-epi-5-epi-Valiolone 7-phosphate; 5-epi-Valiolone 7-phosphate; 5-epi-Valiolone; 2-Keto-5-epi-valiolone; Valienone; Valienone 7-phosphate; Salbostatin; Cetoniacytone A; Validoxylamine A; alpha-D-Sedoheptulopyranose 7-phosphate; Acarbose 7IV-phosphate; 5-epi-Valiolol 7-phosphate; 1-epi-Valienol 7-phosphate; 1,7-Diphospho-1-epi-valienol; NDP-1-epi-valienol 7-phosphate; dTDP-acarviose-7-phosphate; 1-epi-Valienol 1-phosphate; NDP-1-epi-valienol; Salbostatin 6'-phosphate; Validamine 7-phosphate; Validone 7-phosphate; Validoxylamine A 7'-phosphate; 2-Amino-5-epi-valiolone; 2-Aminovalienone; Cetoniacytone B; Validamycin B; Valienol 1-phosphate; GDP-valienol; Valienol 7-phosphate

## Related pathways
  Pentose phosphate pathway; Amino sugar and nucleotide sugar metabolism
